AGORA2 Aggregatibacter segnis 933 AAPH 107 59761 2565235: Biotin metabolism
Organism: Aggregatibacter segnis 933 AAPH 107 59761 2565235
5 reactions and 7 genes.

1. 8-amino-7-oxononanoate synthase (AOXSr), EC 2.3.1.47
   L-alanine + H+ + Pimeloyl-CoA <=> 8-Amino-7-oxononanoate + CO2 + CoA  (cytosol)
   Genes: ADC59_RS03475

2. adenosylmethionine-8-amino-7-oxononanoate transaminase (AMAOTr), EC 2.6.1.62
   8-Amino-7-oxononanoate + S-Adenosyl-L-methionine <=> S-Adenosyl-4-methylthio-2-oxobutanoate + 7,8-Diaminononanoate  (cytosol)
   Genes: ADC59_RS03480

3. dethiobiotin synthase (DBTS), EC 6.3.3.3
   ATP + CO2 + 7,8-Diaminononanoate => ADP + Dethiobiotin + 3 H+ + phosphate  (cytosol)
   Genes: ADC59_RS03460 or ADC59_RS05770

4. Biotin synthase (BTS4), EC 2.8.1.6
   S-Adenosyl-L-methionine + Dethiobiotin + Sulfur => Biotin + 5-Deoxyadenosine + H+ + L-methionine  (cytosol)
   Genes: ADC59_RS05130

5. biotin-carboxyl-carrier-protein:carbon-dioxide ligase (ADP-forming) (BTNCLi)
   Holocarboxylase (biotin covalent bound to Lys residue of apoC) + ATP + Bicarbonate => ADP + Carboxybiotin-carboxyl-carrier protein + H+ + phosphate  (cytosol)
   Genes: ADC59_RS06885 and ADC59_RS06880 and unknown genes

Genes: ADC59_RS03480, ADC59_RS03475, ADC59_RS06885, ADC59_RS06880, ADC59_RS05130, ADC59_RS03460, ADC59_RS05770